# Protein export - Staphylococcus simiae
KEGG pathway ssim03060
Organism: Staphylococcus simiae (Prokaryotes > Bacteria > Bacilli > Staphylococcus)
The steps and any description are KEGG's general ones. This genome's genes are matched to them by orthology.
Class: Genetic Information Processing > Folding, sorting and degradation

Genes
secY (SAMEA4384339_2059): Preprotein translocase secY subunit [K03076]
secE (SAMEA4384339_0479): preprotein translocase subunit SecE [K03073]
SAMEA4384339_0734: protein translocase subunit [K03075]
secD (SAMEA4384339_1524): Protein-export membrane protein secD / Protein-export membrane protein secF [K12257]
yajC (SAMEA4384339_1525): preprotein translocase, YajC subunit [K03210]
oxaI (SAMEA4384339_1925): OxaI/YidC membrane insertion protein [K03217]
secA1 (SAMEA4384339_0699): protein export cytoplasm protein SecA ATPaseRNA helicase [K03070; EC 7.4.2.8]
ffh (SAMEA4384339_1123): Signal recognition particle, subunit FFH/SRP54 [K03106; EC 3.6.5.4]
ftsY (SAMEA4384339_1121): Signal recognition particle receptor protein FtsY (=alpha subunit) [K03110]
tatAy (SAMEA4384339_0299): Sec-independent protein translocase protein [K03116]
tatC2 (SAMEA4384339_0298): Twin-arginine translocation protein TatC [K03118]
spsA (SAMEA4384339_0822): Signal peptidase I [K03100; EC 3.4.21.89]
spsB (SAMEA4384339_0823): Signal peptidase I [K03100; EC 3.4.21.89]
lspA (SAMEA4384339_1083): lipoprotein signal peptidase [K03101; EC 3.4.23.36]
